Glyoxylate cycle in Streptomyces stelliscabiei

Class: Carbohydrate metabolism. Proteins placed by automatic annotation (unreviewed entries).

Sub-pathway: (S)-malate from isocitrate
Step 2 of 2: malate synthase (EC 2.3.3.9). Genes: H4687_007318 (A0A8I0TUW0)
  glyoxylate + acetyl-CoA + H2O = (S)-malate + CoA + H(+) [RHEA:18181]
